EMBL GEMs Rathayibacter tritici NCPPB 1953: Carbohydrates and related molecules
Organism: Rathayibacter tritici NCPPB 1953
7 reactions and 5 genes.
The model file names no subsystems; reactions are grouped by the subsystem or pathway that their identifiers have in BiGG, VMH, KEGG or MetaCyc, so a group may be only a fragment of its pathway.

1. Arabinose reductase, EC 1.1.1.2, 1.1.1.21
   L-Arabinose + H+ + NADPH <=> NADP+ + L Arabinitol  (cytosol)
   Genes: WP_068254812.1 or WP_068255199.1

2. Glyoxalate carboligase, EC 4.1.1.47
   2 Glyoxylate + H+ => CO2 + 2 Hydroxy 3 oxopropanoate  (cytosol)

3. 2 hydroxy 3 oxopropionate reductase  NAD, EC 1.1.1, 1.1.1.60
   (R)-Glycerate + NAD+ <=> H+ + NADH + 2 Hydroxy 3 oxopropanoate  (cytosol)
   Genes: WP_068256218.1

4. Inositol catabolic reactions  lumped
   ATP + 2-Inosose => ADP + Dihydroxyacetone phosphate + 2 H+ + Malonate semialdehyde  (cytosol)

5. Alpha N arabinofuranosidase
   3 H2O + Alpha L Arabinan => 3 L-Arabinose  (extracellular space)
   Genes: WP_068250719.1

6. Maltodextrin glucosidase  dextrin
   2 H2O + Dextrin => 2 D-Glucose  (cytosol)
   Genes: WP_084415829.1

7. B phosphoglucomutase, EC 5.4.2.6
   Beta D glucose 6 phosphate <=> Beta D Glucose 1 phosphate  (cytosol)

Genes: WP_068254812.1, WP_068255199.1, WP_068256218.1, WP_068250719.1, WP_084415829.1